# Histidine metabolism - Caldimonas brevitalea
KEGG pathway pbh00340
Organism: Caldimonas brevitalea (Prokaryotes > Bacteria > Betaproteobacteria > Caldimonas)
Projected from a reference pathway through KEGG orthologs, so not all of it need apply to this organism.
Class: Metabolism > Amino acid metabolism

[Histidine biosynthesis, PRPP => histidine (module M00026, complete in this genome)]
(1) 5-Phospho-alpha-D-ribose 1-diphosphate <=> 1-(5-Phospho-D-ribosyl)-ATP. 1-(5-Phospho-D-ribosyl)-ATP + Diphosphate <=> ATP + 5-Phospho-alpha-D-ribose 1-diphosphate (R01071, EC 2.4.2.17). Catalysed by ATP phosphoribosyltransferase: hisG (AAW51_4657); ATP phosphoribosyltransferase regulatory subunit: hisZ (AAW51_2299).
(2) 1-(5-Phospho-D-ribosyl)-ATP => Phosphoribosyl-AMP. 1-(5-Phospho-D-ribosyl)-ATP + H2O <=> Phosphoribosyl-AMP + Diphosphate (R04035, EC 3.6.1.31). Catalysed by phosphoribosyl-ATP pyrophosphohydrolase: hisE (AAW51_4649).
(3) Phosphoribosyl-AMP => 5-(5-Phospho-D-ribosylaminoformimino)-1-(5-phosphoribosyl)-imidazole-4-carboxamide. Phosphoribosyl-AMP + H2O <=> 5-(5-Phospho-D-ribosylaminoformimino)-1-(5-phosphoribosyl)-imidazole-4-carboxamide (R04037, EC 3.5.4.19). Catalysed by phosphoribosyl-AMP cyclohydrolase: hisI (AAW51_4650).
(4) 5-(5-Phospho-D-ribosylaminoformimino)-1-(5-phosphoribosyl)-imidazole-4-carboxamide <=> N-(5'-Phospho-D-1'-ribulosylformimino)-5-amino-1-(5''-phospho-D-ribosyl)-4-imidazolecarboxamide (R04640, EC 5.3.1.16). Catalysed by phosphoribosylformimino-5-aminoimidazole carboxamide ribotide isomerase: hisA (AAW51_4652).
(5) N-(5'-Phospho-D-1'-ribulosylformimino)-5-amino-1-(5''-phospho-D-ribosyl)-4-imidazolecarboxamide => D-erythro-1-(Imidazol-4-yl)glycerol 3-phosphate. N-(5'-Phospho-D-1'-ribulosylformimino)-5-amino-1-(5''-phospho-D-ribosyl)-4-imidazolecarboxamide + L-Glutamine <=> D-erythro-1-(Imidazol-4-yl)glycerol 3-phosphate + 1-(5'-Phosphoribosyl)-5-amino-4-imidazolecarboxamide + L-Glutamate (R04558, EC 4.3.2.10). Catalysed by imidazole glycerol-phosphate synthase subunit HisF: hisF (AAW51_4651); imidazole glycerol-phosphate synthase subunit HisH: hisH (AAW51_4653).
(6) D-erythro-1-(Imidazol-4-yl)glycerol 3-phosphate => 3-(Imidazol-4-yl)-2-oxopropyl phosphate. D-erythro-1-(Imidazol-4-yl)glycerol 3-phosphate <=> 3-(Imidazol-4-yl)-2-oxopropyl phosphate + H2O (R03457, EC 4.2.1.19). Catalysed by imidazoleglycerol-phosphate dehydratase: hisB (AAW51_4654).
(7) 3-(Imidazol-4-yl)-2-oxopropyl phosphate <=> L-Histidinol phosphate. L-Histidinol phosphate + 2-Oxoglutarate <=> 3-(Imidazol-4-yl)-2-oxopropyl phosphate + L-Glutamate (R03243, EC 2.6.1.9). Catalysed by histidinol-phosphate aminotransferase: hisC (AAW51_4655).
(8) L-Histidinol phosphate => L-Histidinol. Reaction R03013. No gene is listed for this step.
(9) L-Histidinol => L-Histidinal. L-Histidinol + NAD+ <=> L-Histidinal + NADH + H+ (R03012, EC 1.1.1.23). Catalysed by histidinol dehydrogenase: hisD (AAW51_4656).
(10) L-Histidinal => L-Histidine. L-Histidinal + H2O + NAD+ <=> L-Histidine + NADH + H+ (R01163, EC 1.1.1.23). Catalysed by histidinol dehydrogenase: hisD.

[Histidine degradation, histidine => N-formiminoglutamate => glutamate (module M00045, complete in this genome)]
(1) L-Histidine => Urocanate. L-Histidine <=> Urocanate + Ammonia (R01168, EC 4.3.1.3). Catalysed by histidine ammonia-lyase: hutH (AAW51_2395).
(2) Urocanate => 4-Imidazolone-5-propanoate. 4-Imidazolone-5-propanoate <=> Urocanate + H2O (R02914, EC 4.2.1.49). Catalysed by urocanate hydratase: hutU (AAW51_2396).
(3) 4-Imidazolone-5-propanoate => N-Formimino-L-glutamate. 4-Imidazolone-5-propanoate + H2O <=> N-Formimino-L-glutamate (R02288, EC 3.5.2.7). Catalysed by imidazolonepropionase: hutI (AAW51_2393).
(4) N-Formimino-L-glutamate => N-Formyl-L-glutamate. Reaction R02286. No gene is listed for this step.
(5) N-Formyl-L-glutamate => L-Glutamate. Reaction R00525. No gene is listed for this step.
* Alternative to steps 4-5: N-Formimino-L-glutamate => L-Glutamate. N-Formimino-L-glutamate + H2O <=> L-Glutamate + Formamide (R02285, EC 3.5.3.8). Catalysed by formiminoglutamase: hutG (AAW51_2394).

[Further reactions]
* L-Histidine => Hercynine. L-Histidine + 3 S-Adenosyl-L-methionine + H+ <=> Hercynine + 3 S-Adenosyl-L-homocysteine (R01169, EC 2.1.1.44). Catalysed by L-histidine Nalpha-methyltransferase: AAW51_2863.
* Imidazole-4-acetaldehyde => Imidazole-4-acetate. Imidazole-4-acetaldehyde + NAD+ + H2O <=> Imidazole-4-acetate + NADH + H+ (R04065, EC 1.2.1.3). Catalysed by aldehyde dehydrogenase (NAD+): AAW51_3544.

[Modules complete in this genome]
* Histidine biosynthesis, PRPP => histidine (M00026)
* Histidine degradation, histidine => N-formiminoglutamate => glutamate (M00045)
